UMP biosynthesis via de novo pathway in Actinomadura logoneensis

Class: Pyrimidine metabolism. Proteins placed by automatic annotation (unreviewed entries).

Sub-pathway: (S)-dihydroorotate from bicarbonate
Step 1 of 3: carbamoyl-phosphate synthase (glutamine-hydrolyzing) (EC 6.3.5.5); glutaminase (EC 3.5.1.2). Genes: carA (DZF91_07945, A0A372JQ79)
  hydrogencarbonate + L-glutamine + 2 ATP + H2O = carbamoyl phosphate + L-glutamate + 2 ADP + phosphate + 2 H(+) [RHEA:18633]
  L-glutamine + H2O = L-glutamate + NH4(+) [RHEA:15889]
Step 1 of 3: carbamoyl-phosphate synthase (glutamine-hydrolyzing) (EC 6.3.5.5); carbamoyl-phosphate synthase (ammonia) (EC 6.3.4.16). Genes: carB (DZF91_07950, A0A372JQX7)
  hydrogencarbonate + L-glutamine + 2 ATP + H2O = carbamoyl phosphate + L-glutamate + 2 ADP + phosphate + 2 H(+) [RHEA:18633]
  hydrogencarbonate + NH4(+) + 2 ATP = carbamoyl phosphate + 2 ADP + phosphate + 2 H(+) [RHEA:18029]
Step 2 of 3: aspartate carbamoyltransferase (EC 2.1.3.2). Genes: pyrB (DZF91_07935, A0A372JQ74)
  carbamoyl phosphate + L-aspartate = N-carbamoyl-L-aspartate + phosphate + H(+) [RHEA:20013]
Step 3 of 3: dihydroorotase (EC 3.5.2.3). Genes: pyrC (DZF91_07940, A0A372JQ77)
  (S)-dihydroorotate + H2O = N-carbamoyl-L-aspartate + H(+) [RHEA:24296]

Sub-pathway: orotate from (S)-dihydroorotate (quinone route)
Step 1 of 1: dihydroorotate dehydrogenase (quinone) (EC 1.3.5.2). Genes: pyrD (DZF91_19590, A0A372JIZ5)
  (S)-dihydroorotate + a quinone = orotate + a quinol [RHEA:30187]

Sub-pathway: UMP from orotate
Step 1 of 2: orotate phosphoribosyltransferase (EC 2.4.2.10). Genes: pyrE (DZF91_13255, A0A372JMB7)
  orotidine 5'-phosphate + diphosphate = orotate + 5-phospho-alpha-D-ribose 1-diphosphate [RHEA:10380]
Step 2 of 2: orotidine-5'-phosphate decarboxylase (EC 4.1.1.23). Genes: DZF91_23005 (A0A372JH73)
  orotidine 5'-phosphate + H(+) = UMP + CO2 [RHEA:11596]

Not placed at a step:
Other members. Genes: DZF91_07960 (A0A372JQU4)
